Organism: Olea europaea
Source: MapMan bin assignment (PLAZA 5.0)

Genes assigned to this bin (6):
Oeu019681.1, Oeu039379.1, Oeu035146.1, Oeu018423.1, Oeu029106.1, Oeu060082.1

MapMan bin: Protein biosynthesis > ribosome biogenesis > large ribosomal subunit (LSU) > LSU proteome > component RPL4
Identifier: 17.1.2.1.2
Parent bin: Protein biosynthesis > ribosome biogenesis > large ribosomal subunit (LSU) > LSU proteome
